# Glycerophospholipid metabolism - Swingsia samuiensis
KEGG pathway ssam00564
Organism: Swingsia samuiensis (Prokaryotes > Bacteria > Alphaproteobacteria > Swingsia)
Projected from a reference pathway through KEGG orthologs, so not all of it need apply to this organism.
Class: Metabolism > Lipid metabolism

Phosphatidylcholine (PC) biosynthesis, PE => PC (module M00091, complete in this genome)
1) Phosphatidylethanolamine => Phosphatidyl-N-methylethanolamine. S-Adenosyl-L-methionine + Phosphatidylethanolamine <=> S-Adenosyl-L-homocysteine + Phosphatidyl-N-methylethanolamine (R02056, EC 2.1.1.17). Catalysed by phosphatidylethanolamine/phosphatidyl-N-methylethanolamine N-methyltransferase: E3D00_08295.
2) Phosphatidyl-N-methylethanolamine => Phosphatidyl-N-dimethylethanolamine. S-Adenosyl-L-methionine + Phosphatidyl-N-methylethanolamine <=> S-Adenosyl-L-homocysteine + Phosphatidyl-N-dimethylethanolamine (R03424, EC 2.1.1.71). Catalysed by phosphatidylethanolamine/phosphatidyl-N-methylethanolamine N-methyltransferase: E3D00_08295.
3) Phosphatidyl-N-dimethylethanolamine => Phosphatidylcholine. S-Adenosyl-L-methionine + Phosphatidyl-N-dimethylethanolamine <=> S-Adenosyl-L-homocysteine + Phosphatidylcholine (R01320, EC 2.1.1.71). Catalysed by phosphatidylethanolamine/phosphatidyl-N-methylethanolamine N-methyltransferase: E3D00_08295.

Phosphatidylethanolamine (PE) biosynthesis, PA => PS => PE (module M00093, complete in this genome)
1) Phosphatidate => CDP-diacylglycerol. CTP + Phosphatidate <=> Diphosphate + CDP-diacylglycerol (R01799, EC 2.7.7.41). Catalysed by phosphatidate cytidylyltransferase: E3D00_08075.
2) CDP-diacylglycerol => Phosphatidylserine. CDP-diacylglycerol + L-Serine <=> CMP + Phosphatidylserine (R01800, EC 2.7.8.8). Catalysed by CDP-diacylglycerol---serine O-phosphatidyltransferase: E3D00_01585.
3) Phosphatidylserine => Phosphatidylethanolamine. Phosphatidylserine <=> Phosphatidylethanolamine + CO2 (R02055, EC 4.1.1.65). Catalysed by phosphatidylserine decarboxylase: E3D00_01580.

Further reactions
sn-Glycerol 3-phosphate <=> Glycerone phosphate. sn-Glycerol 3-phosphate + NAD+ <=> Glycerone phosphate + NADH + H+ (R00842, EC 1.1.1.94). Catalysed by glycerol-3-phosphate dehydrogenase (NAD(P)+): E3D00_08365.
1-Acyl-sn-glycerol 3-phosphate => Phosphatidate. Phosphatidate + CoA <=> 1-Acyl-sn-glycerol 3-phosphate + Acyl-CoA (R02241, EC 2.3.1.51). Catalysed by 1-acyl-sn-glycerol-3-phosphate acyltransferase: E3D00_01545.
sn-Glycerol 3-phosphate <=> Glycerone phosphate. sn-Glycerol 3-phosphate + NADP+ <=> Glycerone phosphate + NADPH + H+ (R00844, EC 1.1.1.94). Catalysed by glycerol-3-phosphate dehydrogenase (NAD(P)+): E3D00_08365.
sn-Glycerol 3-phosphate => 1-Acyl-sn-glycerol 3-phosphate. Acyl phosphate + sn-Glycerol 3-phosphate <=> 1-Acyl-sn-glycerol 3-phosphate + Orthophosphate (R12241, EC 2.3.1.275). Catalysed by acyl phosphate:glycerol-3-phosphate acyltransferase: plsY (E3D00_03510).
CDP-diacylglycerol => Phosphatidate. CDP-diacylglycerol + H2O <=> CMP + Phosphatidate (R01797, EC 3.6.1.26). Catalysed by CDP-diacylglycerol pyrophosphatase: E3D00_08620.
CDP-diacylglycerol => Phosphatidylglycerophosphate. CDP-diacylglycerol + sn-Glycerol 3-phosphate <=> CMP + Phosphatidylglycerophosphate (R01801, EC 2.7.8.5). Catalysed by CDP-diacylglycerol---glycerol-3-phosphate 3-phosphatidyltransferase: pgsA (E3D00_09730).
CDP-diacylglycerol + Phosphatidylglycerol => Cardiolipin. Phosphatidylglycerol + CDP-diacylglycerol <=> Cardiolipin + CMP (R02030, EC 2.7.8.41). Catalysed by cardiolipin synthase (CMP-forming): pgsA.
Phosphatidylglycerol => Cardiolipin. 2 Phosphatidylglycerol <=> Cardiolipin + Glycerol (R07390, EC 2.7.8.-). Catalysed by cardiolipin synthase A/B: cls (E3D00_00355), cls (E3D00_03255).

Modules complete in this genome
Phosphatidylcholine (PC) biosynthesis, PE => PC (M00091)
Phosphatidylethanolamine (PE) biosynthesis, PA => PS => PE (M00093)
